Ligand: EPHA1
Organism: Ovis aries

Receptors in cell-cell communication lists:
1. EFNA1: listed by ConnectomeDB2025; inferred from the human pair; PMID 22568954
2. EFNA2: listed by ConnectomeDB2025; inferred from the human pair; PMID 22568954
3. EFNA3: listed by ConnectomeDB2025; inferred from the human pair; PMID 22568954
4. EFNA5: listed by ConnectomeDB2025; inferred from the human pair; PMID 22568954
5. ENSOARG00020007956: listed by ConnectomeDB2025; inferred from the human pair; PMID 22568954